A KEGG organism pathway
Organism: Shimwellia blattae (Prokaryotes > Bacteria > Enterobacteria > Shimwellia)
Projected from a reference pathway through KEGG orthologs, so not all of it need apply to this organism.

Reactions:
* Ethylbenzene => Styrene. Ethylbenzene <=> Styrene + 2 H+ (R05424, EC 1.14.12.12). Catalysed by naphthalene 1,2-dioxygenase ferredoxin component: ndoA (EBL_c34290); naphthalene 1,2-dioxygenase ferredoxin reductase component: ndoR (EBL_c34260).
* Ethylbenzene => (S)-1-Phenylethanol. Ethylbenzene + Oxygen + NADH + H+ <=> (S)-1-Phenylethanol + NAD+ + H2O (R05425, EC 1.14.12.12). Catalysed by naphthalene 1,2-dioxygenase ferredoxin component: ndoA; naphthalene 1,2-dioxygenase ferredoxin reductase component: ndoR.
* Acetophenone => 2-Hydroxyacetophenone. 2 Acetophenone + Oxygen <=> 2 2-Hydroxyacetophenone (R05427, EC 1.14.12.12). Catalysed by naphthalene 1,2-dioxygenase ferredoxin component: ndoA; naphthalene 1,2-dioxygenase ferredoxin reductase component: ndoR.
* Benzoylacetyl-CoA => Acetyl-CoA + Benzoyl-CoA. Benzoylacetyl-CoA + CoA <=> Benzoyl-CoA + Acetyl-CoA (R05506, EC 2.3.1.16). Catalysed by acetyl-CoA acyltransferase: fadI (EBL_c12130), fadA (EBL_c37470).
* (S)-1-Phenylethanol => Acetophenone. (S)-1-Phenylethanol + Oxygen + NADH + H+ <=> Acetophenone + NAD+ + 2 H2O (R05426, EC 1.14.12.12). Catalysed by naphthalene 1,2-dioxygenase ferredoxin component: ndoA; naphthalene 1,2-dioxygenase ferredoxin reductase component: ndoR.

This pathway is Ethylbenzene degradation - Shimwellia blattae.
KEGG pathway ebt00642
Class: Metabolism > Xenobiotics biodegradation and metabolism
